One subsystem of EMBL GEMs Anabaena cylindrica PCC 7122, a genome-scale metabolic model of Anabaena cylindrica PCC 7122: 11 reactions and 5 genes.
The model file names no subsystems; reactions are grouped by the subsystem or pathway that their identifiers have in BiGG, VMH, KEGG or MetaCyc, so a group may be only a fragment of its pathway.

1. Murein D,D-carboxypeptidase (murein5p3p) (periplasm), EC 3.4.16.4
   H2O + Two linked disacharide pentapeptide and tripeptide murein units (uncrosslinked, middle of chain) => D-Alanine + Two linked disacharide tetrapeptide and tripeptide murein units (uncrosslinked, middle of chain)  (periplasm)
   Genes: WP_015217116.1 or WP_042466008.1

2. Murein polymerizing transglycosylase
   2 Undecaprenyl-diphospho-N-acetylmuramoyl-(N-acetylglucosamine)-L-ala-D-glu-meso-2,6-diaminopimeloyl-D-ala-D-ala [cytosol] => 2 H+ [cytosol] + 2 Undecaprenyl diphosphate [cytosol] + Two linked disacharide pentapeptide murein units (uncrosslinked, middle of chain) [periplasm]
   Genes: WP_015214421.1 or WP_015215073.1

3. Murein crosslinking transpeptidase 1A:(A2pm->D-ala) (periplasm)
   Two linked disacharide pentapeptide murein units (uncrosslinked, middle of chain) => D-Alanine + Two disacharide linked murein units, pentapeptide crosslinked tetrapeptide (A2pm->D-ala) (middle of chain)  (periplasm)
   Genes: WP_015215217.1

4. Murein D,D-carboxypeptidase (murein5px4p) (periplasm), EC 3.4.16.4
   H2O + Two disacharide linked murein units, pentapeptide crosslinked tetrapeptide (A2pm->D-ala) (middle of chain) => D-Alanine + Two disacharide linked murein units, tetrapeptide corsslinked tetrapeptide (A2pm->D-ala) (middle of chain)  (periplasm)
   Genes: WP_015217116.1 or WP_042466008.1

5. Murein crosslinking transpeptidase 1B:(A2pm->A2pm) (periplasm)
   Two linked disacharide pentapeptide murein units (uncrosslinked, middle of chain) => D-Alanyl-D-alanine + Two disacharide linked murein units, pentapeptide corsslinked tripeptide (A2pm->A2pm) (middle of chain)  (periplasm)
   Genes: WP_015215217.1

6. Murein L,D-carboxypeptidase (murein5px3p) (periplasm), EC 3.4.17.13
   H2O + Two disacharide linked murein units, pentapeptide corsslinked tripeptide (A2pm->A2pm) (middle of chain) => D-Alanyl-D-alanine + Two disacharide linked murein units, tripeptide crosslinked tripeptide (A2pm->A2pm) (middle of chain)  (periplasm)

7. Murein D,D-carboxypeptidase (murein5p5p) (periplasm), EC 3.4.16.4
   H2O + Two linked disacharide pentapeptide murein units (uncrosslinked, middle of chain) => D-Alanine + Two linked disacharide pentapeptide and tetrapeptide murein units (uncrosslinked, middle of chain)  (periplasm)
   Genes: WP_015217116.1 or WP_042466008.1

8. Murein D,D-carboxypeptidase (murein5p4p) (periplasm), EC 3.4.16.4
   H2O + Two linked disacharide pentapeptide and tetrapeptide murein units (uncrosslinked, middle of chain) => D-Alanine + Two linked disacharide tetrapeptide murein units (uncrosslinked, middle of chain)  (periplasm)
   Genes: WP_015217116.1 or WP_042466008.1

9. Murein polymerizing transglycosylase 2 (three linked units)
   Undecaprenyl-diphospho-N-acetylmuramoyl-(N-acetylglucosamine)-L-ala-D-glu-meso-2,6-diaminopimeloyl-D-ala-D-ala [cytosol] + Two linked disacharide pentapeptide murein units (uncrosslinked, middle of chain) [periplasm] => H+ [cytosol] + Undecaprenyl diphosphate [cytosol] + Three linked disacharide pentapeptide murein units (uncrosslinked, middle of chain) [periplasm]
   Genes: WP_015214421.1

10. Murein crosslinking transpeptidase 1A:(A2pm->D-ala) (periplasm)
   Three linked disacharide pentapeptide murein units (uncrosslinked, middle of chain) => 2 D-Alanine + Three disacharide linked murein units (pentapeptide crosslinked tetrapeptide (A2pm->D-ala) tetrapeptide corsslinked tetrapeptide (A2pm->D-ala)) (middle of chain)  (periplasm)
   Genes: WP_015215217.1

11. Murein D,D-carboxypeptidase (murein5px4px4p) (periplasm), EC 3.4.16.4
   H2O + Three disacharide linked murein units (pentapeptide crosslinked tetrapeptide (A2pm->D-ala) tetrapeptide corsslinked tetrapeptide (A2pm->D-ala)) (middle of chain) => D-Alanine + Three disacharide linked murein units (tetrapeptide crosslinked tetrapeptide (A2pm->D-ala) & tetrapeptide corsslinked tetrapeptide (A2pm->D-ala)) (middle of chain)  (periplasm)
   Genes: WP_015217116.1 or WP_042466008.1

Genes: WP_015215217.1, WP_015217116.1, WP_042466008.1, WP_015214421.1, WP_015215073.1

Subsystem: Murein Biosynthesis